Vitamin B12 metabolism in Streptococcus sp I P16
Subsystem of AGORA2 Streptococcus sp I P16, a genome-scale metabolic model of Streptococcus sp I P16, version 2.01. It holds 32 reactions and 22 genes.

- ATP + Cobinamide + H+ <=> Adenosyl cobinamide + triphosphate(5-) in the cytosol. Cobinamide adenyltransferase (EC 2.5.1.17), encoded by 1156433.4.peg.960 or 1156433.4.peg.998.
- Adenosyl cobinamide + ATP => Adenosyl cobinamide phosphate + ADP + H+ in the cytosol. Adenosyl cobinamide kinase (EC 2.7.1.156), encoded by 1156433.4.peg.952.
- Adenosyl cobinamide phosphate + GTP + H+ => Adenosine-GDP-cobinamide + Diphosphate in the cytosol. Adenosyl cobinamide phosphate guanyltransferase (EC 2.7.1.156), encoded by 1156433.4.peg.952.
- Adenosine-GDP-cobinamide + N1-(alpha-D-ribosyl)-5,6-dimethylbenzimidazole => Adenosylcobalamin + GMP + H+ in the cytosol. Adenosylcobalamin 5-phosphate synthase (EC 3.1.3.73), encoded by 1156433.4.peg.951.
- ATP + Cob(I)alamin + H+ <=> Adenosylcobalamin + triphosphate(5-) in the cytosol. cob(I)alamin adenosyltransferase (EC 2.5.1.17), encoded by 1156433.4.peg.960 or 1156433.4.peg.998.
- Adenosyl cobinamide + GTP => Adenosyl cobinamide phosphate + GDP + H+ in the cytosol. Adenosyl cobinamide kinase (GTP) (EC 2.7.1.156), encoded by 1156433.4.peg.952.
- ATP + Cob(I)yrinate a,c diamide + H+ => Adenosyl cobyrinate diamide + triphosphate(5-) in the cytosol. cob(I)yrinic acid a,c-diamide adenosyltransferase (EC 2.5.1.17), encoded by 1156433.4.peg.960 or 1156433.4.peg.998.
- Adenosyl cobyrinate diamide + 4 ATP + 4 L-glutamine + 4 H2O => adenosyl-cobyric acid + 4 ADP + 4 L-glutamate + 4 H+ + 4 phosphate in the cytosol. adenosylcobyric acid synthase (glutamine-hydrolysing) (EC 6.3.5.10), encoded by 1156433.4.peg.961.
- adenosyl-cobyric acid + 1-Aminopropan-2-ol + ATP => Adenosyl cobinamide + ADP + H+ + phosphate in the cytosol. adenosylcobinamide-phosphate synthase (EC 6.3.1.10), encoded by 1156433.4.peg.978.
- adenosyl-cobyric acid + D-1-Aminopropan-2-ol O-phosphate + ATP => Adenosyl cobinamide phosphate + ADP + H+ + phosphate in the cytosol. adenosylcobinamide-phosphate synthase (EC 6.3.1.10), encoded by 1156433.4.peg.978.
- ATP + L-threonine => ADP + H+ + L-Threonine O-3-phosphate in the cytosol. L threonine kinase (EC 2.7.1.177), encoded by 1156433.4.peg.1000.
- H+ + L-Threonine O-3-phosphate => D-1-Aminopropan-2-ol O-phosphate + CO2 in the cytosol. threonine-phosphate decarboxylase (EC 4.1.1.81), encoded by 1156433.4.peg.1001.
- S-Adenosyl-L-methionine + Precorrin 3B => S-Adenosyl-L-homocysteine + 3 H+ + Precorrin 4 in the cytosol. precorrin-3B C17-methyltransferase (EC 2.1.1.131), encoded by 1156433.4.peg.970.
- S-Adenosyl-L-methionine + Precorrin 4 => S-Adenosyl-L-homocysteine + H+ + Precorrin 5 in the cytosol. precorrin-4 C11-methyltransferase (EC 2.1.1.133), encoded by 1156433.4.peg.972.
- H+ + NADPH + Precorrin 6A => NADP+ + Precorrin 6B in the cytosol. precorrin-6A reductase (EC 1.3.1.54), encoded by 1156433.4.peg.969.
- 2 S-Adenosyl-L-methionine + Precorrin 6B => 2 S-Adenosyl-L-homocysteine + CO2 + 2 H+ + Precorrin 8 in the cytosol. precorrin-6Y C5,15-methyltransferase (decarboxylating) (EC 2.1.1.132), encoded by 1156433.4.peg.974 or 1156433.4.peg.973.
- H+ + Precorrin 8 => Hydrogenobyrinate in the cytosol. precorrin-8X methylmutase (EC 5.4.1.2), encoded by 1156433.4.peg.977 or 1156433.4.peg.976.
- 2 ATP + 2 L-glutamine + H2O + Hydrogenobyrinate => 2 ADP + 2 L-glutamate + H+ + Hydrogenobyrinate a,c diamide + Diphosphate in the cytosol. Hydrogenobyrinate  <=> Hydrogenobyrinate a,c diamide (EC 6.3.5.9, 6.3.5.11), encoded by 1156433.4.peg.979.
- N1-(5-Phospho-alpha-D-ribosyl)-5,6-dimethylbenzimidazole + H2O => phosphate + N1-(alpha-D-ribosyl)-5,6-dimethylbenzimidazole in the cytosol. alpha-ribazole 5-phosphate phosphatase (EC 3.1.3.-), encoded by 1156433.4.peg.950.
- 2 S-Adenosyl-L-methionine + Uroporphyrinogen III => 2 S-Adenosyl-L-homocysteine + dihydrosirohydrochlorin + H+ in the cytosol. uroporphyrinogen methyltransferase (EC 2.1.1.107), encoded by 1156433.4.peg.968.
- S-Adenosyl-L-methionine + dihydrosirohydrochlorin => S-Adenosyl-L-homocysteine + H+ + Precorrin 3 A in the cytosol. precorrin-2 C20-methyltransferase (EC 2.1.1.130), encoded by 1156433.4.peg.966.
- dihydrosirohydrochlorin + NAD+ => H+ + NADH + sirohydrochlorin in the cytosol. sirohydrochlorin dehydrogenase (NAD) (EC 1.3.1.76, 2.1.1.107), encoded by 1156433.4.peg.968 or 1156433.4.peg.959.
- Co2+ + sirohydrochlorin => cobalt-precorrin 2 + H+ in the cytosol. sirohydrochlorin cobaltochelatase, irreversible (EC 4.99.1.3), encoded by 1156433.4.peg.967.
- S-Adenosyl-L-methionine + cobalt-precorrin 2 => S-Adenosyl-L-homocysteine + cobalt-precorrin 3 + H+ in the cytosol. precorrin-2 C20-methyltransferase (EC 2.1.1.130), encoded by 1156433.4.peg.966.
- S-Adenosyl-L-methionine + cobalt-precorrin 3 => S-Adenosyl-L-homocysteine + cobalt-precorrin 4 in the cytosol. precorrin-3B C17-methyltransferase (EC 2.1.1.131), encoded by 1156433.4.peg.970.
- S-Adenosyl-L-methionine + cobalt-precorrin 4 => S-Adenosyl-L-homocysteine + cobalt-precorrin 5 + H+ in the cytosol. precorrin-4 C11-methyltransferase (EC 2.1.1.133), encoded by 1156433.4.peg.972.
- S-Adenosyl-L-methionine + cobalt-precorrin 5 + H2O => Acetaldehyde + S-Adenosyl-L-homocysteine + cobalt-precorrin 6 + H+ in the cytosol. precorrin-5 C1-methyltransferase (EC 2.1.1.-), encoded by 1156433.4.peg.971.
- cobalt-precorrin 6 + H+ + NADPH => cobalt-dihydro-precorrin 6 + NADP+ in the cytosol. precorrin-6A reductase (EC 1.3.1.54), encoded by 1156433.4.peg.969.
- 2 S-Adenosyl-L-methionine + cobalt-dihydro-precorrin 6 => 2 S-Adenosyl-L-homocysteine + CO2 + cobalt-precorrin 8 + H+ in the cytosol. precorrin-6Y C5,15-methyltransferase (decarboxylating) (EC 2.1.1.132), encoded by 1156433.4.peg.973.
- cobalt-precorrin 8 <=> Cobyrinate in the cytosol. precorrin-8X methylmutase (EC 5.4.1.2), encoded by 1156433.4.peg.977 or 1156433.4.peg.976.
- 2 ATP + Cobyrinate + 2 L-glutamine + H2O => 2 ADP + Cob(II)yrinate a,c diamide + 2 L-glutamate + H+ + Diphosphate in the cytosol. Cob(II)yrinate a,c-diamide synthase (glutamine-hydrolysing) (EC 6.3.1.-), encoded by 1156433.4.peg.979.
- Fe2+ + sirohydrochlorin => 3 H+ + Siroheme in the cytosol. sirohydrochlorin ferrochelatase (EC 2.1.1.107, 1.3.1.76, 4.99.1.4), no gene assigned.